Pathway: RNA polymerase - Leptogranulimonas caecicola
KEGG pathway lcal03020
Organism: Leptogranulimonas caecicola (Prokaryotes > Bacteria > Actinomycetota > Leptogranulimonas)
Derived from the reference map by orthology, which does not show that the pathway is active here.
Class: Genetic Information Processing > Transcription

Genes:
  ATTO_04690: DNA-directed RNA polymerase subunit beta [K03043; EC 2.7.7.6]
  rpoC (ATTO_04700): DNA-directed RNA polymerase subunit beta' [K03046; EC 2.7.7.6]
  rpoA (ATTO_05050): DNA-directed RNA polymerase subunit alpha [K03040; EC 2.7.7.6]
